urate conversion to allantoin I

Organism: Mimulus guttatus
Source: MguttatusCyc enzyme list, placed on PMN pathways by enzyme name (computationally predicted pathway/genome database)

Steps:
1. urate + dioxygen + H2O => (S)-5-hydroxyisourate + hydrogen peroxide (EC 1.7.3.3; URATE-OXIDASE-RXN)
   enzyme: urate hydroxylase, encoded by Migut.F00847
2. (S)-5-hydroxyisourate + H2O => (S)-2-oxo-4-hydroxy-4-carboxy-5-ureidoimidazoline + H+ (EC 3.5.2.17; 3.5.2.17-RXN)
   enzyme: 5-hydroxyisourate hydrolase, encoded by Migut.N01815
3. H+ + (S)-2-oxo-4-hydroxy-4-carboxy-5-ureidoimidazoline => (S)-(+)-allantoin + CO2 (EC 4.1.1.97; RXN-6201)
   enzyme: 5-hydroxy-2-oxo-4-ureido-2,5-dihydro-1H imidazole-5-carboxylate decarboxylase, encoded by Migut.N01815

Genes (2): Migut.F00847, Migut.N01815

Identifier: PWY-5691
Pathway class: Urate Degradation
Linked pathways: (S)-(+)-allantoin -> Allantoin Degradation
Evidence in the reference record: computational, experimental
References: PMID 1998721

Summary (from the reference record of this pathway):
The purine degradation pathway plays an important role in nitrogen metabolism in most organisms. The final product of de novo purine biosynthesis, IMP, is degraded through sequential enzymatic steps into urate, which contains a high level of nitrogen [PMID 11891236] (see purine nucleotides degradation I (plants)). In most organisms, including some bacteria, plants, and certain animals, urate is metabolized via a common pathway, producing the stereospecific form (S)-(+)-allantoin as the final product [PMID 16317038]. Some organisms that are not able to degrade urate include humans, apes, birds and reptiles [PMID 16462750]. It has previously been thought that allantoin is formed from urate in a single step, catalyzed by sepiapterin reductase. However, it is now established that the process involves three different enzymes [PMID 16462750]. In the first step of the pathway factor-independent urate hydroxylase catalyzes the conversion of urate to 5-hydroxyisourate. 5-hydroxyisourate is relatively unstable, and indeed decomposes in vitro to yield allantoin. However, this spontaneous reaction is unlikely to be physiologically relevant, because spontaneous decomposition yields racemic allantoin, while organisms contain mostly the (S)-(+)-allantoin enantiomer. An enzyme that catalyzes the hydrolysis of the N1-C6 bond of 5-hydroxyisourate, forming 2-oxo-4-hydroxy-4-carboxy-5-ureidoimidazoline, has been discovered and isolated from Glycine max [PMID 10567345]. An enzyme that catalyzes the decarboxylation of 2-oxo-4-hydroxy-4-carboxy-5-ureidoimidazoline to (S)-(+)-allantoin was first discovered in mouse [PMID 16462750] and later purified from Arabidopsis thaliana col[PMID 20167108, 20511299] and Bacillus subtilis [PMID 17567580]. This pathway is part of various metaboilc processes, including both degradative pathways, such as the degradation of purines to glyoxylate and urea or ammonia, and biosynthetic pathways, such as the plant biosynthesis of ureides, which is part of the mechanism used by tropical legumes to trasport the nitrogen fixed by their bacterial symbionts in the root nodules to the rest of the plant (see ureide biosynthesis).
